Pathway: RNA degradation - Thermococcus aciditolerans
KEGG pathway them03018
Organism: Thermococcus aciditolerans (Prokaryotes > Archaea > Methanobacteriota > Thermococcus)
Derived from the reference map by orthology, which does not show that the pathway is active here.
Class: Genetic Information Processing > Folding, sorting and degradation

[Genes]
* FPV09_04305: RNA-binding protein [K07573]
* FPV09_06705: RNA-binding protein [K03679]
* FPV09_06695: exosome complex protein Rrp42 [K12589]
* FPV09_06700: exosome complex exonuclease Rrp41 [K11600]
* FPV09_06255: hypothetical protein [K01689; EC 4.2.1.11]
* eno (FPV09_08735): phosphopyruvate hydratase [K01689; EC 4.2.1.11]
* FPV09_00270: DEAD/DEAH box helicase [K05592; EC 5.6.2.7]
* FPV09_05935: RNase J family beta-CASP ribonuclease [K12574; EC 3.1.-.-]
